A KEGG organism pathway
Organism: Streptococcus canis (Prokaryotes > Bacteria > Bacilli > Streptococcus)
Derived from the reference map by orthology, which does not show that the pathway is active here.

## Reactions
  D-Fructose 6-phosphate <=> D-Mannose 6-phosphate. D-Mannose 6-phosphate <=> D-Fructose 6-phosphate (R00772, EC 5.3.1.8). Catalysed by mannose-6-phosphate isomerase: manA (NCTC12191_00973).
  D-Fructose => D-Fructose 6-phosphate. ATP + D-Fructose <=> ADP + D-Fructose 6-phosphate (R00760, EC 2.7.1.4). Catalysed by fructokinase: scrK (NCTC12191_00972).
  D-Fructose 6-phosphate => D-Fructose 1,6-bisphosphate. ATP + D-Fructose 6-phosphate <=> ADP + D-Fructose 1,6-bisphosphate (R00756, EC 2.7.1.11). Catalysed by 6-phosphofructokinase 1: pfkA (NCTC12191_01754).
  D-Fructose 1,6-bisphosphate => D-Fructose 6-phosphate. D-Fructose 1,6-bisphosphate + H2O <=> D-Fructose 6-phosphate + Orthophosphate (R00762, EC 3.1.3.11). Catalysed by fructose-1,6-bisphosphatase III: fbp_2 (NCTC12191_01979).
  D-Fructose 1,6-bisphosphate <=> D-Glyceraldehyde 3-phosphate. D-Fructose 1,6-bisphosphate <=> Glycerone phosphate + D-Glyceraldehyde 3-phosphate (R01068, EC 4.1.2.13). Catalysed by fructose-bisphosphate aldolase, class II: fba (NCTC12191_00223).
  D-Glyceraldehyde 3-phosphate <=> Glycerone phosphate (R01015, EC 5.3.1.1). Catalysed by triosephosphate isomerase (TIM): tpiA (NCTC12191_02002).
  D-Fructose 1-phosphate <=> Glycerone phosphate + D-Glyceraldehyde (R02568, EC 4.1.2.13). Catalysed by fructose-bisphosphate aldolase, class II: fba.
  D-Fructose 1-phosphate => D-Fructose 1,6-bisphosphate. ATP + D-Fructose 1-phosphate <=> ADP + D-Fructose 1,6-bisphosphate (R13203, EC 2.7.1.56). Catalysed by 1-phosphofructokinase: pfkB (NCTC12191_01827).
  D-Fructose => D-Fructose 1-phosphate. Protein N(pi)-phospho-L-histidine + D-Fructose <=> Protein histidine + D-Fructose 1-phosphate (R03232, EC 2.7.1.202). Catalysed by fructose PTS system EIIBC or EIIC component: fruA (NCTC12191_01826).
  D-Mannose => D-Mannose 6-phosphate. Protein N(pi)-phospho-L-histidine + D-Mannose <=> Protein histidine + D-Mannose 6-phosphate (R02630, EC 2.7.1.191). Catalysed by mannose PTS system EIIA component: NCTC12191_01779, manL_2 (NCTC12191_01953); mannose PTS system EIIAB component: manL_1 (NCTC12191_01031); mannose PTS system EIIC component: manM_1 (NCTC12191_01030), manM_2 (NCTC12191_01955); mannose PTS system EIID component: manN (NCTC12191_01029), manZ (NCTC12191_01776), agaD_1 (NCTC12191_01954).

This pathway is Fructose and mannose metabolism - Streptococcus canis.
KEGG pathway scai00051
Class: Metabolism > Carbohydrate metabolism
